Organism: Paenibacillus sambharensis. Proteins placed by automatic annotation (unreviewed entries).

Sub-pathway: malonyl-CoA from acetyl-CoA
Step 1 of 1: biotin carboxylase (EC 6.3.4.14). Genes: accC (DNH61_22685, A0A2W1L257)
  N(6)-biotinyl-L-lysyl-[protein] + hydrogencarbonate + ATP = N(6)-carboxybiotinyl-L-lysyl-[protein] + ADP + phosphate + H(+) [RHEA:13501]
Step 1 of 1: acetyl-CoA carboxytransferase (EC 2.1.3.15). Genes: accD (DNH61_19055, A0A2W1L574), accA (DNH61_19060, A0A2W1L7D7)
  N(6)-carboxybiotinyl-L-lysyl-[protein] + acetyl-CoA = N(6)-biotinyl-L-lysyl-[protein] + malonyl-CoA [RHEA:54728]

Pathway: malonyl-CoA biosynthesis (lipid metabolism) in Paenibacillus sambharensis.
